EMBL GEMs Pseudoalteromonas citrea DSM 8771 NCIMB 1889: Pyruvate metabolism
Organism: Pseudoalteromonas citrea DSM 8771 NCIMB 1889
11 reactions and 15 genes.
The model file names no subsystems; reactions are grouped by the subsystem or pathway that their identifiers have in BiGG, VMH, KEGG or MetaCyc, so a group may be only a fragment of its pathway.

1. Acetate kinase (ACKr), EC 2.7.2.15
   Acetate + ATP <-> Acetyl phosphate + ADP  (cytosol)
   Genes: WP_010364561.1

2. Phosphotransacetylase (PTAr), EC 2.3.1.8
   Acetyl-CoA + Phosphate <-> Acetyl phosphate + Coenzyme A  (cytosol)
   Genes: WP_010364559.1

3. Acetyl-CoA synthetase (ACS), EC 6.2.1.1
   Acetate + ATP + Coenzyme A -> Acetyl-CoA + AMP + Diphosphate  (cytosol)
   Genes: WP_010362399.1

4. Alcohol dehydrogenase (ethanol) (ALCD2x), EC 1.1.1.71
   Ethanol + Nicotinamide adenine dinucleotide <-> Acetaldehyde + H+ + Nicotinamide adenine dinucleotide - reduced  (cytosol)
   Genes: WP_010362290.1 or WP_010363098.1 or WP_010364960.1 or WP_084622647.1

5. Aldose reductase (acetol) (ALR3)
   Acetol + H+ + Nicotinamide adenine dinucleotide phosphate - reduced -> (S)-Propane-1,2-diol + Nicotinamide adenine dinucleotide phosphate  (cytosol)

6. D-Lactaldehyde NAD+ oxidoreductase (glutathione-formylating) (LALDO)
   Reduced glutathione + D-Lactaldehyde + Nicotinamide adenine dinucleotide <-> H+ + (R)-S-Lactoylglutathione + Nicotinamide adenine dinucleotide - reduced  (cytosol)
   Genes: WP_010364960.1

7. D-lactate dehydrogenase (LDH_D), EC 1.1.1.28
   D-Lactate + Nicotinamide adenine dinucleotide <-> H+ + Nicotinamide adenine dinucleotide - reduced + Pyruvate  (cytosol)
   Genes: WP_010367518.1

8. Pyruvate flavodoxin oxidoreductase (PFOR), EC 1.2.7.-, 1.2.7.1
   Coenzyme A + H+ + Pyruvate + Flavodoxin (oxidized) - obsolete -> Acetyl-CoA + CO2 + Flavodoxin (reduced) - obsolete  (cytosol)
   Genes: (WP_010362931.1 and WP_010365743.1) or (WP_010364683.1 and WP_010365743.1)

9. Pyruvate decarboxylase (PYRDC), EC 4.1.1.1
   H+ + Pyruvate -> Acetaldehyde + CO2  (cytosol)
   Genes: WP_010361674.1

10. Sodium transport out via ABC system (NAabcO), EC 3.6.3.15, 3.6.3.7
   ATP [cytosol] + H2O [cytosol] + Sodium [cytosol] -> ADP [cytosol] + H+ [cytosol] + Phosphate [cytosol] + Sodium [extracellular space]
   Genes: WP_010362920.1 and WP_010362921.1

11. Oxaloacetate decarboxylase (OAADC), EC 4.1.1.3
   H+ + Oxaloacetate -> CO2 + Pyruvate  (cytosol)
   Genes: WP_010367200.1

Genes: WP_010364561.1, WP_010362399.1, WP_010362290.1, WP_010363098.1, WP_010364960.1, WP_084622647.1, WP_010367518.1, WP_010362920.1, WP_010362921.1, WP_010367200.1, WP_010362931.1, WP_010365743.1, WP_010364683.1, WP_010364559.1, WP_010361674.1